One subsystem of AGORA2 Frisingicoccus caecimuris DSM 28559, a genome-scale metabolic model of Frisingicoccus caecimuris DSM 28559, version 2.01: 22 reactions and 21 genes.

1. alcohol dehydrogenase (ethanol), EC 1.1.1.1, 1.1.1.71
   Ethanol + NAD+ <=> Acetaldehyde + H+ + NADH  (cytosol)
   Genes: Frisingicoccus_caecimuris_DSM_28559__.RAST.CDS.357

2. Enolase, EC 4.2.1.11
   D-Glycerate 2-phosphate <=> H2O + Phosphoenolpyruvate  (cytosol)
   Genes: Frisingicoccus_caecimuris_DSM_28559__.RAST.CDS.1409

3. Pyruvate Kinase, EC 2.7.1.40
   ADP + H+ + Phosphoenolpyruvate => ATP + Pyruvate  (cytosol)
   Genes: Frisingicoccus_caecimuris_DSM_28559__.RAST.CDS.2664 or Frisingicoccus_caecimuris_DSM_28559__.RAST.CDS.396

4. L-Lactate Dehydrogenase, EC 1.1.1.27
   L-lactate + NAD+ <=> H+ + NADH + Pyruvate  (cytosol)
   Genes: Frisingicoccus_caecimuris_DSM_28559__.RAST.CDS.2247

5. Pyruvate,phosphate dikinase., EC 2.7.9.1
   ATP + phosphate + Pyruvate => AMP + H+ + Phosphoenolpyruvate + Diphosphate  (cytosol)
   Genes: Frisingicoccus_caecimuris_DSM_28559__.RAST.CDS.1469

6. fructose-1-phosphate kinase, EC 2.7.1.56
   ATP + D-Fructose 1-phosphate => ADP + D-Fructose 1,6-bisphosphate + H+  (cytosol)
   Genes: unknown gene and Frisingicoccus_caecimuris_DSM_28559__.RAST.CDS.2116

7. Fructose-Bisphosphate Aldolase, EC 4.1.2.13
   D-Fructose 1,6-bisphosphate <=> Dihydroxyacetone phosphate + Glyceraldehyde 3-phosphate  (cytosol)
   Genes: Frisingicoccus_caecimuris_DSM_28559__.RAST.CDS.830

8. Triose-Phosphate Isomerase, EC 5.3.1.1
   Dihydroxyacetone phosphate <=> Glyceraldehyde 3-phosphate  (cytosol)
   Genes: Frisingicoccus_caecimuris_DSM_28559__.RAST.CDS.132

9. Glyceraldehyde-3-Phosphate Dehydrogenase, EC 1.2.1.12, 1.2.1.59
   Glyceraldehyde 3-phosphate + NAD+ + phosphate <=> 3-Phospho-D-glyceroyl phosphate + H+ + NADH  (cytosol)
   Genes: Frisingicoccus_caecimuris_DSM_28559__.RAST.CDS.134

10. Acylphosphatase, EC 3.6.1.7
   3-Phospho-D-glyceroyl phosphate + H2O => 3-Phospho-D-glycerate + H+ + phosphate  (cytosol)
   Genes: Frisingicoccus_caecimuris_DSM_28559__.RAST.CDS.1923

11. Phosphoglycerate Kinase, EC 2.7.2.3
   3-Phospho-D-glycerate + ATP <=> 3-Phospho-D-glyceroyl phosphate + ADP  (cytosol)
   Genes: Frisingicoccus_caecimuris_DSM_28559__.RAST.CDS.133

12. Phosphoglycerate Mutase, EC 5.4.2.1, 5.4.2.11, 5.4.2.12
   D-Glycerate 2-phosphate <=> 3-Phospho-D-glycerate  (cytosol)
   Genes: Frisingicoccus_caecimuris_DSM_28559__.RAST.CDS.129

13. Fructose-Bisphosphatase, EC 3.1.3.11
   D-Fructose 1,6-bisphosphate + H2O => D-Fructose 6-phosphate + phosphate  (cytosol)
   Genes: Frisingicoccus_caecimuris_DSM_28559__.RAST.CDS.457

14. beta-D-Glucose 6-phosphate ketol-isomerase, EC 5.3.1.9
   beta-D-glucose 6-phosphate <=> D-Fructose 6-phosphate  (cytosol)
   Genes: Frisingicoccus_caecimuris_DSM_28559__.RAST.CDS.1542

15. Phosphofructokinase, EC 2.7.1.11
   ATP + D-Fructose 6-phosphate => ADP + D-Fructose 1,6-bisphosphate + H+  (cytosol)
   Genes: Frisingicoccus_caecimuris_DSM_28559__.RAST.CDS.1788 or Frisingicoccus_caecimuris_DSM_28559__.RAST.CDS.2016 or Frisingicoccus_caecimuris_DSM_28559__.RAST.CDS.781

16. Glucose-6-Phosphate Isomerase, EC 5.3.1.9
   D-Glucose 6-phosphate <=> D-Fructose 6-phosphate  (cytosol)
   Genes: Frisingicoccus_caecimuris_DSM_28559__.RAST.CDS.1542

17. glucose-1-phosphate adenylyltransferase, EC 2.7.7.27
   ATP + D-Glucose 1-phosphate + H+ => ADP alpha-D-glucoside(2-) + Diphosphate  (cytosol)
   Genes: unknown gene and (Frisingicoccus_caecimuris_DSM_28559__.RAST.CDS.1582 or Frisingicoccus_caecimuris_DSM_28559__.RAST.CDS.1583)

18. Hexokinase (D-Glucose:ATP), EC 2.7.1.1, 2.7.1.2
   ATP + D-glucose => ADP + D-Glucose 6-phosphate + H+  (cytosol)
   Genes: Frisingicoccus_caecimuris_DSM_28559__.RAST.CDS.793

19. alpha-D-Glucose 6-phosphate ketol-isomerase, EC 5.3.1.9
   D-Glucose 6-phosphate <=> beta-D-glucose 6-phosphate  (cytosol)
   Genes: Frisingicoccus_caecimuris_DSM_28559__.RAST.CDS.1542

20. Phosphoglucomutase, EC 5.4.2.2, 5.4.2.5, 5.4.2.8
   D-Glucose 1-phosphate <=> D-Glucose 6-phosphate  (cytosol)

21. ATPD-glucose 6-phosphotransferase, EC 2.7.1.1
   ATP + beta D-glucose => ADP + beta-D-glucose 6-phosphate + H+  (cytosol)
   Genes: Frisingicoccus_caecimuris_DSM_28559__.RAST.CDS.793

22. Phosphofructokinase, EC 2.7.1.11
   ATP + D-Tagatose 6-phosphate => ADP + H+ + D-Tagatose 1,6-biphosphate  (cytosol)
   Genes: (Frisingicoccus_caecimuris_DSM_28559__.RAST.CDS.2116 and unknown gene) or (Frisingicoccus_caecimuris_DSM_28559__.RAST.CDS.1788 or Frisingicoccus_caecimuris_DSM_28559__.RAST.CDS.2016 or Frisingicoccus_caecimuris_DSM_28559__.RAST.CDS.781)

Genes: Frisingicoccus_caecimuris_DSM_28559__.RAST.CDS.1923, Frisingicoccus_caecimuris_DSM_28559__.RAST.CDS.357, Frisingicoccus_caecimuris_DSM_28559__.RAST.CDS.1409, Frisingicoccus_caecimuris_DSM_28559__.RAST.CDS.830, Frisingicoccus_caecimuris_DSM_28559__.RAST.CDS.457, Frisingicoccus_caecimuris_DSM_28559__.RAST.CDS.2116, Frisingicoccus_caecimuris_DSM_28559__.RAST.CDS.1542, Frisingicoccus_caecimuris_DSM_28559__.RAST.CDS.134, Frisingicoccus_caecimuris_DSM_28559__.RAST.CDS.1582, Frisingicoccus_caecimuris_DSM_28559__.RAST.CDS.1583, Frisingicoccus_caecimuris_DSM_28559__.RAST.CDS.793, Frisingicoccus_caecimuris_DSM_28559__.RAST.CDS.2247, Frisingicoccus_caecimuris_DSM_28559__.RAST.CDS.1788, Frisingicoccus_caecimuris_DSM_28559__.RAST.CDS.2016, Frisingicoccus_caecimuris_DSM_28559__.RAST.CDS.781, Frisingicoccus_caecimuris_DSM_28559__.RAST.CDS.133, Frisingicoccus_caecimuris_DSM_28559__.RAST.CDS.129, Frisingicoccus_caecimuris_DSM_28559__.RAST.CDS.1469, Frisingicoccus_caecimuris_DSM_28559__.RAST.CDS.2664, Frisingicoccus_caecimuris_DSM_28559__.RAST.CDS.396, Frisingicoccus_caecimuris_DSM_28559__.RAST.CDS.132

Subsystem: Glycolysis/gluconeogenesis